2-deoxy-D-ribose 1-phosphate degradation in Longimonas halophila

Class: Carbohydrate degradation. Proteins placed by automatic annotation (unreviewed entries).

Sub-pathway: D-glyceraldehyde 3-phosphate and acetaldehyde from 2-deoxy-alpha-D-ribose 1-phosphate
Step 2 of 2: deoxyribose-phosphate aldolase (EC 4.1.2.4). Genes: deoC (CRI93_01215, A0A2H3P900)
  2-deoxy-D-ribose 5-phosphate = D-glyceraldehyde 3-phosphate + acetaldehyde [RHEA:12821]
